A KEGG organism pathway
Organism: Xanthomonas sontii (Prokaryotes > Bacteria > other Gammaproteobacteria > Xanthomonas)
Derived from the reference map by orthology, which does not show that the pathway is active here.
Only part of this genome's gene assignments is listed here.

Reaction sequence 1
(1) L-Glutamate => gamma-L-Glutamyl-L-cysteine. ATP + L-Glutamate + L-Cysteine <=> ADP + Orthophosphate + gamma-L-Glutamyl-L-cysteine (R00894, EC 6.3.2.2). Catalysed by glutamate---cysteine ligase: RAB70_07725.
(2) gamma-L-Glutamyl-L-cysteine => Glutathione. ATP + gamma-L-Glutamyl-L-cysteine + Glycine <=> ADP + Orthophosphate + Glutathione (R00497, EC 6.3.2.3). Catalysed by glutathione synthase: gshB (RAB70_09600).

Further reactions
NADPH + Glutathione disulfide => NADP+ + Glutathione. 2 Glutathione + NADP+ <=> Glutathione disulfide + NADPH + H+ (R00115, EC 1.8.1.7). Catalysed by glutathione reductase (NADPH): gorA (RAB70_17785).
Glutathione => Glutathione disulfide. Hydrogen peroxide + 2 Glutathione <=> Glutathione disulfide + 2 H2O (R00274, EC 1.11.1.9). Catalysed by glutathione peroxidase: RAB70_12005, RAB70_12430.
Glutathione => Cys-Gly + L-Glutamate. Glutathione + H2O <=> Cys-Gly + L-Glutamate (R00494, EC 3.4.19.13). Catalysed by gamma-glutamyltranspeptidase / glutathione hydrolase: ggt (RAB70_08130), ggt (RAB70_16735).
Glutathione + L-Amino acid => (5-L-Glutamyl)-L-amino acid + Cys-Gly. Glutathione + L-Amino acid <=> Cys-Gly + (5-L-Glutamyl)-L-amino acid (R01262, EC 2.3.2.2). Catalysed by gamma-glutamyltranspeptidase / glutathione hydrolase: ggt.
R-S-Glutathione => R-S-Cysteinylglycine + L-Glutamate. R-S-Glutathione + H2O <=> R-S-Cysteinylglycine + L-Glutamate (R03916, EC 2.3.2.2). Catalysed by gamma-glutamyltranspeptidase / glutathione hydrolase: ggt.
NADP+ => NADPH. 6-Phospho-D-gluconate + NADP+ <=> D-Ribulose 5-phosphate + CO2 + NADPH + H+ (R01528, EC 1.1.1.44). Catalysed by 6-phosphogluconate dehydrogenase: gnd (RAB70_07555).
NADP+ => NADPH. beta-D-Glucose 6-phosphate + NADP+ <=> D-Glucono-1,5-lactone 6-phosphate + NADPH + H+ (R02736, EC 1.1.1.363, 1.1.1.49). Catalysed by glucose-6-phosphate 1-dehydrogenase: zwf (RAB70_02290), zwf (RAB70_15690).

The pathway described above: Glutathione metabolism - Xanthomonas sontii
KEGG pathway xso00480
Class: Metabolism > Metabolism of other amino acids

Modules complete in this genome
Glutathione biosynthesis, glutamate => glutathione (M00118)
